Adenosylcobalamin biosynthesis in Anaerobutyricum hallii

Class: Cofactor biosynthesis. Proteins placed by automatic annotation (unreviewed entries).

Sub-pathway: cob(II)yrinate a,c-diamide from sirohydrochlorin (anaerobic route)
Step 6 of 10: cobalt-precorrin-5B (C(1))-methyltransferase (EC 2.1.1.195). Genes: cbiD (EHLA_0206, A0A285PN10), cbiD (DW833_11595, A0A413PXM7)
  Co-precorrin-5B + S-adenosyl-L-methionine = Co-precorrin-6A + S-adenosyl-L-homocysteine [RHEA:26285]
Step 10 of 10: cobyrinate a,c-diamide synthase (glutamine-hydrolyzing) (EC 6.3.5.11). Genes: cbiA (EHLA_0211, A0A285PN06), cbiA (DW833_11620, A0A414B3P0)
  cob(II)yrinate + 2 L-glutamine + 2 ATP + 2 H2O = cob(II)yrinate a,c diamide + 2 L-glutamate + 2 ADP + 2 phosphate + 2 H(+) [RHEA:26289]

Sub-pathway: adenosylcobalamin from cob(II)yrinate a,c-diamide
Step 5 of 7: adenosylcobinamide-phosphate guanylyltransferase (EC 2.7.7.62); adenosylcobinamide kinase (EC 2.7.1.156). Genes: DW833_15025 (A0A174LC59), EHLA_0728 (A0A285PTX4)
  adenosylcob(III)inamide phosphate + GTP + H(+) = adenosylcob(III)inamide-GDP + diphosphate [RHEA:22712]
  adenosylcob(III)inamide + ATP = adenosylcob(III)inamide phosphate + ADP + H(+) [RHEA:15769]
  adenosylcob(III)inamide + GTP = adenosylcob(III)inamide phosphate + GDP + H(+) [RHEA:15765]
Step 7 of 7: adenosylcobinamide-GDP ribazoletransferase (EC 2.7.8.26). Genes: cobS (EHLA_0203, A0A285PMW6)
  alpha-ribazole + adenosylcob(III)inamide-GDP = adenosylcob(III)alamin + GMP + H(+) [RHEA:16049]
  alpha-ribazole 5'-phosphate + adenosylcob(III)inamide-GDP = adenosylcob(III)alamin 5'-phosphate + GMP + H(+) [RHEA:23560]
Step 7 of 7: adenosylcobinamide-GDP ribazoletransferase (EC 2.7.8.26). Genes: cobS (DW833_11580, A0A414B3K9)
  alpha-ribazole 5'-phosphate + adenosylcob(III)inamide-GDP = adenosylcob(III)alamin 5'-phosphate + GMP + H(+) [RHEA:23560]
  alpha-ribazole + adenosylcob(III)inamide-GDP = adenosylcob(III)alamin + GMP + H(+) [RHEA:16049]

Not placed at a step:
Member: threonine-phosphate decarboxylase (EC 4.1.1.81). Genes: DW833_11630 (A0A174ALA5), EHLA_0213 (A0A285PMX6)
  O-phospho-L-threonine + H(+) = (R)-1-aminopropan-2-yl phosphate + CO2 [RHEA:11492]
Other members. Genes: cobM (DW833_11560, A0A173SC88), cbiM (DW833_13535, A0A173SN41), cobI (DW833_11610, A0A174AJU0), cbiC (DW833_11590, A0A174AJU1), cbiN (DW833_13540, A0A174CGC9), cbiN (EHLA_0126, A0A285PMP6), EHLA_0205 (A0A285PMW4), EHLA_0210 (A0A285PMW9), EHLA_0201 (A0A285PMZ4), EHLA_0199 (A0A285PNV6), cbiM (EHLA_0125, A0A285PNW5), EHLA_0209 (A0A285PNX3), cobQ (EHLA_0214, A0A285PP42), EHLA_0207 (A0A285PSF7), cobD (EHLA_0212, A0A285PT38), cobK (DW833_11615, A0A414B3K6), cbiT (DW833_11600, A0A414B3P7), cobD (DW833_11625, A0A414B3Q9), cobJ (DW833_11570, A0A415G4C5)
